Organism: Zea mays Ky21
Source: MaizeGDB_E2P2_Ky21 E2P2 pathway table (computationally predicted pathway/genome database)

Reactions in order:
1. S-adenosyl-L-methionine + an L-histidine-[translation elongation factor 2] => a 2-[(3S)-3-amino-3-carboxypropyl]-L-histidine-[translation elongation factor 2] + S-methyl-5'-thioadenosine + H+ (EC 2.5.1.108)
   enzyme: 2-(3-amino-3-carboxypropyl)histidine synthase, encoded by Zm00031ab066540, Zm00031ab269650, Zm00031ab285790, Zm00031ab404570
2. 3 S-adenosyl-L-methionine + a 2-[(3S)-3-amino-3-carboxypropyl]-L-histidine-[translation elongation factor 2] => a diphthine-[translation elongation factor 2] + 3 S-adenosyl-L-homocysteine + 3 H+ (EC 2.1.1.98)
   no enzyme is linked to this step in the database
3. a diphthine-[translation elongation factor 2] + ammonium + ATP => H+ + a diphthamide-[translation elongation factor 2] + AMP + diphosphate (EC 6.3.1.14)
   enzyme: diphthine--ammonia ligase, encoded by Zm00031ab269320

Genes (5): Zm00031ab066540, Zm00031ab269650, Zm00031ab285790, Zm00031ab404570, Zm00031ab269320

The pathway described above is: diphthamide biosynthesis I (archaea)

Identifier: PWY-6482
Pathway class: Modification of Amino Acid Within Proteins
Evidence in the reference record: computational

Summary (from the reference record of this pathway):
Summary from MetaCyc:

Diphthamide is a unique posttranslationally modified histidine residue found only in translation elongation factor 2 (eEF-2). This factor is found in archaebacteria and in all eukaryotes, but not in eubacteria, and is conserved from archaebacteria to humans. The role of diphthamide is still not understood. Mutants defective in its biosynthesis are viable in yeast, but mutant mice are retarded in growth and development, and almost always die before birth [PMID 16648478, 18765564]. A potential role of diphthamide may be to protect ribosomes fom ribosome-inactivating proteins (such as ricin), which are widely distributed in nature [PMID 18460012].

The conversion of L-histidine to Diphthamide is a complex process. It starts by the transfer of a 3-amino-3-carboxypropyl moiety from S-adenosyl-L-methionine. Four different genes of Saccharomyces cerevisiae have been shown to be required for this step. Three of these genes, G-11954, G-11955 and G-11956, are believed to form a 2-(3-amino-3-carboxypropyl)histidine synthase complex [PMID 8406038, 15485916]. The fourth gene, G3O-31725, is similar to DnaJ-type chaperones, and is assumed to be responsible for the proper folding of one or more of the other DPH proteins [PMID 15485916].

The next step, catalyzed by the G-11958-encoded diphthine synthase, is the transfer of three methyl groups, donated by three molecules of S-adenosyl-L-methionine, to form a diphtine residue [PMID 1508200]. The last step is the amidation of diphtine to diphthamide, catalyzed by the G-15503-encoded diphthine—ammonia ligase [PMID 23169644].

Diphthamide serves as the target for two important bacterial toxins - the diphtheria toxin (DT) and the Pseudomonas endotoxin A. Both toxins catalyze the transfer of ADP-D-ribose from NAD+ to a diphthamide-[translation elongation factor 2] on eEF-2, inactivating it and halting cellular protein synthesis, causing cell death [PMID 15485916]. By targeting this unique modified amino acid which does not exist in bacteria, these pathogens are able to shut down the eukaryotic protein synthesis machinery without jeopardizing their own system.
